Galactose metabolism in Acholeplasma laidlawii PG-8A

Class: Carbohydrate metabolism. Proteins placed by automatic annotation (unreviewed entries).

Member: UDP-glucose 4-epimerase (EC 5.1.3.2). Genes: galE (ACL_1052, A9NH32)
  UDP-alpha-D-glucose = UDP-alpha-D-galactose [RHEA:22168]
